# Protein homeostasis > proteolysis

Organism: Anthoceros agrestis
Source: MapMan bin assignment (PLAZA 5.0)

Protein homeostasis > proteolysis > cysteine-type peptidase activities (12):
AagrBONN_evm.TU.Sc2ySwM_362.492, AagrBONN_evm.TU.Sc2ySwM_117.3927, AagrBONN_evm.TU.Sc2ySwM_117.1581, AagrBONN_evm.TU.Sc2ySwM_117.76, AagrBONN_evm.TU.Sc2ySwM_228.3080, AagrBONN_evm.TU.Sc2ySwM_368.500, AagrBONN_evm.TU.Sc2ySwM_228.1222, AagrBONN_evm.TU.Sc2ySwM_117.1479, AagrBONN_evm.TU.Sc2ySwM_117.3750, AagrBONN_evm.TU.Sc2ySwM_117.4089, AagrBONN_evm.TU.Sc2ySwM_228.3516, AagrBONN_evm.TU.Sc2ySwM_344.939

Protein homeostasis > proteolysis > serine-type peptidase activities (72):
AagrBONN_evm.TU.Sc2ySwM_117.1621, AagrBONN_evm.TU.Sc2ySwM_117.1744, AagrBONN_evm.TU.Sc2ySwM_117.1824, AagrBONN_evm.TU.Sc2ySwM_117.1952, AagrBONN_evm.TU.Sc2ySwM_117.1985, AagrBONN_evm.TU.Sc2ySwM_117.2270, AagrBONN_evm.TU.Sc2ySwM_117.2789, AagrBONN_evm.TU.Sc2ySwM_117.3359, AagrBONN_evm.TU.Sc2ySwM_117.454, AagrBONN_evm.TU.Sc2ySwM_117.489, AagrBONN_evm.TU.Sc2ySwM_117.700, AagrBONN_evm.TU.Sc2ySwM_228.1066, AagrBONN_evm.TU.Sc2ySwM_228.1077, AagrBONN_evm.TU.Sc2ySwM_228.1298, AagrBONN_evm.TU.Sc2ySwM_228.1664, AagrBONN_evm.TU.Sc2ySwM_228.1665, AagrBONN_evm.TU.Sc2ySwM_228.1673, AagrBONN_evm.TU.Sc2ySwM_228.1674, AagrBONN_evm.TU.Sc2ySwM_228.2201, AagrBONN_evm.TU.Sc2ySwM_228.2267, AagrBONN_evm.TU.Sc2ySwM_228.249, AagrBONN_evm.TU.Sc2ySwM_228.2521, AagrBONN_evm.TU.Sc2ySwM_228.2732, AagrBONN_evm.TU.Sc2ySwM_228.2766, AagrBONN_evm.TU.Sc2ySwM_228.3068,
AagrBONN_evm.TU.Sc2ySwM_228.3758, AagrBONN_evm.TU.Sc2ySwM_228.3841, AagrBONN_evm.TU.Sc2ySwM_228.423, AagrBONN_evm.TU.Sc2ySwM_228.4371, AagrBONN_evm.TU.Sc2ySwM_228.5323, AagrBONN_evm.TU.Sc2ySwM_228.789, AagrBONN_evm.TU.Sc2ySwM_228.792, AagrBONN_evm.TU.Sc2ySwM_228.901, AagrBONN_evm.TU.Sc2ySwM_228.904, AagrBONN_evm.TU.Sc2ySwM_228.959, AagrBONN_evm.TU.Sc2ySwM_340.251, AagrBONN_evm.TU.Sc2ySwM_340.403, AagrBONN_evm.TU.Sc2ySwM_340.98, AagrBONN_evm.TU.Sc2ySwM_344.2038, AagrBONN_evm.TU.Sc2ySwM_344.2137, AagrBONN_evm.TU.Sc2ySwM_344.2914, AagrBONN_evm.TU.Sc2ySwM_344.3434, AagrBONN_evm.TU.Sc2ySwM_344.4130, AagrBONN_evm.TU.Sc2ySwM_344.4490, AagrBONN_evm.TU.Sc2ySwM_344.4495, AagrBONN_evm.TU.Sc2ySwM_344.4858, AagrBONN_evm.TU.Sc2ySwM_344.4977, AagrBONN_evm.TU.Sc2ySwM_344.5250, AagrBONN_evm.TU.Sc2ySwM_344.571, AagrBONN_evm.TU.Sc2ySwM_344.577,
AagrBONN_evm.TU.Sc2ySwM_344.578, AagrBONN_evm.TU.Sc2ySwM_344.580, AagrBONN_evm.TU.Sc2ySwM_344.581, AagrBONN_evm.TU.Sc2ySwM_344.585, AagrBONN_evm.TU.Sc2ySwM_344.587, AagrBONN_evm.TU.Sc2ySwM_344.588, AagrBONN_evm.TU.Sc2ySwM_362.1277, AagrBONN_evm.TU.Sc2ySwM_362.159, AagrBONN_evm.TU.Sc2ySwM_362.2279, AagrBONN_evm.TU.Sc2ySwM_362.2623, AagrBONN_evm.TU.Sc2ySwM_368.1215, AagrBONN_evm.TU.Sc2ySwM_368.1276, AagrBONN_evm.TU.Sc2ySwM_368.1628, AagrBONN_evm.TU.Sc2ySwM_368.1774, AagrBONN_evm.TU.Sc2ySwM_368.1999, AagrBONN_evm.TU.Sc2ySwM_368.2494, AagrBONN_evm.TU.Sc2ySwM_368.2525, AagrBONN_evm.TU.Sc2ySwM_368.2527, AagrBONN_evm.TU.Sc2ySwM_368.2528, AagrBONN_evm.TU.Sc2ySwM_368.3334, AagrBONN_evm.TU.Sc2ySwM_368.89, AagrBONN_evm.TU.Sc2ySwM_369.545

Protein homeostasis > proteolysis > aspartic-type peptidase activities (44):
- AagrBONN_evm.TU.Sc2ySwM_344.276
- AagrBONN_evm.TU.Sc2ySwM_117.3756
- AagrBONN_evm.TU.Sc2ySwM_344.4534
- AagrBONN_evm.TU.Sc2ySwM_340.1649
- AagrBONN_evm.TU.Sc2ySwM_228.4837
- AagrBONN_evm.TU.Sc2ySwM_117.2866
- AagrBONN_evm.TU.Sc2ySwM_362.1471
- AagrBONN_evm.TU.Sc2ySwM_228.2302
- AagrBONN_evm.TU.Sc2ySwM_228.4928
- AagrBONN_evm.TU.Sc2ySwM_362.731
- AagrBONN_evm.TU.Sc2ySwM_228.4838
- AagrBONN_evm.TU.Sc2ySwM_362.2273
- AagrBONN_evm.TU.Sc2ySwM_228.4921
- AagrBONN_evm.TU.Sc2ySwM_228.4827
- AagrBONN_evm.TU.Sc2ySwM_344.1021
- AagrBONN_evm.TU.Sc2ySwM_344.5323
- AagrBONN_evm.TU.Sc2ySwM_228.4771
- AagrBONN_evm.TU.Sc2ySwM_228.5211
- AagrBONN_evm.TU.Sc2ySwM_228.4961
- AagrBONN_evm.TU.Sc2ySwM_344.527
- AagrBONN_evm.TU.Sc2ySwM_228.4785
- AagrBONN_evm.TU.Sc2ySwM_228.4829
- AagrBONN_evm.TU.Sc2ySwM_368.1547
- AagrBONN_evm.TU.Sc2ySwM_362.2266
- AagrBONN_evm.TU.Sc2ySwM_155.3
- AagrBONN_evm.TU.Sc2ySwM_228.4929
- AagrBONN_evm.TU.Sc2ySwM_228.2731
- AagrBONN_evm.TU.Sc2ySwM_228.5194
- AagrBONN_evm.TU.Sc2ySwM_117.3972
- AagrBONN_evm.TU.Sc2ySwM_228.995
- AagrBONN_evm.TU.Sc2ySwM_368.597
- AagrBONN_evm.TU.Sc2ySwM_344.5140
- AagrBONN_evm.TU.Sc2ySwM_228.1644
- AagrBONN_evm.TU.Sc2ySwM_344.284
- AagrBONN_evm.TU.Sc2ySwM_117.2867
- AagrBONN_evm.TU.Sc2ySwM_344.5316
- AagrBONN_evm.TU.Sc2ySwM_117.366
- AagrBONN_evm.TU.Sc2ySwM_228.4772
- AagrBONN_evm.TU.Sc2ySwM_340.227
- AagrBONN_evm.TU.Sc2ySwM_344.281
- AagrBONN_evm.TU.Sc2ySwM_117.2418
- AagrBONN_evm.TU.Sc2ySwM_344.4449
- AagrBONN_evm.TU.Sc2ySwM_228.5037
- AagrBONN_evm.TU.Sc2ySwM_228.3064

Protein homeostasis > proteolysis > threonine-type peptidase activities (2):
AagrBONN_evm.TU.Sc2ySwM_117.1405, AagrBONN_evm.TU.Sc2ySwM_117.1402

Protein homeostasis > proteolysis > metallopeptidase activities (33):
AagrBONN_evm.TU.Sc2ySwM_228.712, AagrBONN_evm.TU.Sc2ySwM_368.2518, AagrBONN_evm.TU.Sc2ySwM_228.4755, AagrBONN_evm.TU.Sc2ySwM_344.3190, AagrBONN_evm.TU.Sc2ySwM_344.3297, AagrBONN_evm.TU.Sc2ySwM_344.3754, AagrBONN_evm.TU.Sc2ySwM_228.1876, AagrBONN_evm.TU.Sc2ySwM_368.181, AagrBONN_evm.TU.Sc2ySwM_368.1141, AagrBONN_evm.TU.Sc2ySwM_344.5530, AagrBONN_evm.TU.Sc2ySwM_228.748, AagrBONN_evm.TU.Sc2ySwM_368.2332, AagrBONN_evm.TU.Sc2ySwM_228.3357, AagrBONN_evm.TU.Sc2ySwM_228.1369, AagrBONN_evm.TU.Sc2ySwM_362.217, AagrBONN_evm.TU.Sc2ySwM_362.208, AagrBONN_evm.TU.Sc2ySwM_344.2095, AagrBONN_evm.TU.Sc2ySwM_344.1301, AagrBONN_evm.TU.Sc2ySwM_117.1247, AagrBONN_evm.TU.Sc2ySwM_362.374, AagrBONN_evm.TU.Sc2ySwM_117.3512, AagrBONN_evm.TU.Sc2ySwM_344.3293, AagrBONN_evm.TU.Sc2ySwM_362.2493, AagrBONN_evm.TU.Sc2ySwM_117.849, AagrBONN_evm.TU.Sc2ySwM_117.4120,
AagrBONN_evm.TU.Sc2ySwM_117.2248, AagrBONN_evm.TU.Sc2ySwM_344.2319, AagrBONN_evm.TU.Sc2ySwM_344.2492, AagrBONN_evm.TU.Sc2ySwM_228.2960, AagrBONN_evm.TU.Sc2ySwM_228.711, AagrBONN_evm.TU.Sc2ySwM_344.898, AagrBONN_evm.TU.Sc2ySwM_362.2863, AagrBONN_evm.TU.Sc2ySwM_362.1082

Protein homeostasis > proteolysis > protease inhibitor activities (9):
- AagrBONN_evm.TU.Sc2ySwM_117.131
- AagrBONN_evm.TU.Sc2ySwM_117.4093
- AagrBONN_evm.TU.Sc2ySwM_228.3062
- AagrBONN_evm.TU.Sc2ySwM_344.5236
- AagrBONN_evm.TU.Sc2ySwM_344.5237
- AagrBONN_evm.TU.Sc2ySwM_362.2823
- AagrBONN_evm.TU.Sc2ySwM_368.1329
- AagrBONN_evm.TU.Sc2ySwM_368.1331
- AagrBONN_evm.TU.Sc2ySwM_368.1600

Identifier: 19.4
Parent bin: Protein homeostasis
Child terms with annotated genes: Protein homeostasis > proteolysis > cysteine-type peptidase activities (12); Protein homeostasis > proteolysis > serine-type peptidase activities (72); Protein homeostasis > proteolysis > aspartic-type peptidase activities (44); Protein homeostasis > proteolysis > threonine-type peptidase activities (2); Protein homeostasis > proteolysis > metallopeptidase activities (33); Protein homeostasis > proteolysis > protease inhibitor activities (9)
